Clusters of the STRING functional association network
Organism: Alloalcanivorax xenomutans

Oxidoreductase activity, acting on a heme group of donors: P40_04725, P40_04730, P40_04735, P40_04740, P40_04745
Respiratory chain complex IV assembly, and SURF1 family: P40_05355, P40_05360, P40_05365, P40_05370, P40_05390
Aerobic electron transport chain, and ABC transporter transmembrane region: P40_14190, P40_14195, P40_14200, P40_14205, P40_14995, P40_15000
Cytochrome C oxidase, cbb3-type, subunit III , and Patatin-like phospholipase: P40_08815, P40_20200, P40_20400, P40_20865, P40_20870
Mixed, incl. Oxidative phosphorylation, and Response to UV: P40_05285, P40_09070, P40_10980, P40_10985, P40_10995, P40_11000, P40_11005, P40_11010, P40_11015, P40_11020, P40_11025, P40_11030, P40_11035, P40_11045, P40_11050, P40_12675, P40_16495, P40_19615, P40_19625
Mixed, incl. Respiratory chain, and Response to UV: P40_10980, P40_10985, P40_10995, P40_11000, P40_11005, P40_11010, P40_11015, P40_11020, P40_11025, P40_11030, P40_11035
Respiratory chain, and 4Fe-4S binding domain: P40_11015, P40_11020, P40_11025, P40_11030, P40_11035
Mixed, incl. tRNA threonylcarbamoyladenosine modification, and Prohibitin homologues: P40_03605, P40_03610, P40_03615, P40_03620, miaA, P40_03640, P40_03645, P40_03650, P40_03655, P40_04600, P40_09085, hflB
Mixed, incl. Copper, and NnrS protein: P40_06210, P40_06215, P40_06220, P40_06225, P40_06230, P40_06235, P40_06240, P40_06245, P40_14210, P40_14215, P40_14235, P40_14290, P40_14295, P40_14300, P40_14305, P40_14310, P40_14470, P40_20825, P40_20830, P40_20835, P40_20840, P40_20845, P40_20850
Mixed, incl. NnrS protein, and Peptidase family U32: P40_14210, P40_14215, P40_14235, P40_14290, P40_14295, P40_14300, P40_14305, P40_14470, P40_20825, P40_20830, P40_20835, P40_20840, P40_20845, P40_20850
Mixed, incl. 4Fe-4S binding domain, and Oxidoreductase activity, acting on other nitrogenous compounds as donors, cytochrome as acceptor: P40_20825, P40_20830, P40_20840, P40_20845, P40_20850
NnrS protein, and Gas transport: P40_14290, P40_14295, P40_14300, P40_14305, P40_14470
Mixed, incl. AMIN domain, and Queuosine biosynthesis: P40_03605, P40_03610, P40_03620, miaA, P40_03640
Copper, and Regulation of proton transport: P40_06210, P40_06215, P40_06220, P40_06225, P40_14310
Mixed, incl. Copper ion binding, and Cation efflux family: P40_00185, copA, P40_05765, P40_05770, P40_05775, P40_05780, P40_05800, P40_06695, P40_07195, P40_07200, P40_07205, P40_07210, P40_11040, P40_11215, P40_12195, P40_12200, P40_12205, P40_12210, P40_14745, P40_14750, P40_14755, P40_14760, P40_14765, P40_14770, P40_14775, P40_14780, P40_14785, P40_14795, P40_14800, P40_14805, P40_14810, P40_14870, P40_14875, P40_14880, P40_14885, P40_14890, P40_17905, P40_17910, P40_17925, P40_19805, P40_19810, P40_19815, P40_19820, P40_19825, P40_19970, P40_19980, P40_19985, P40_19990, P40_19995
Mixed, incl. Copper ion binding, and Heavy-metal-associated domain: copA, P40_05775, P40_05780, P40_05800, P40_12195, P40_12200, P40_12205, P40_12210, P40_14745, P40_14750, P40_14755, P40_14760, P40_14765, P40_14770, P40_14775, P40_14780, P40_14785, P40_14795, P40_14800, P40_14805, P40_14810, P40_19970, P40_19980, P40_19985, P40_19990, P40_19995
Mixed, incl. Copper ion binding, and Heavy-metal-associated domain: copA, P40_05800, P40_14745, P40_14750, P40_14755, P40_14760, P40_14765, P40_14770, P40_14775, P40_14780, P40_14785, P40_14795, P40_14800, P40_14805, P40_14810, P40_19970, P40_19980, P40_19985, P40_19990, P40_19995
Mixed, incl. Copper ion binding, and E1-E2 ATPase: copA, P40_14780, P40_14785, P40_14795, P40_14800, P40_14805, P40_14810, P40_19970, P40_19980, P40_19985, P40_19990, P40_19995
Mixed, incl. E1-E2 ATPase, and Multicopper oxidase: copA, P40_14785, P40_14795, P40_14800, P40_14805, P40_14810
Mixed, incl. Multicopper oxidase, and Cellular copper ion homeostasis: P40_19970, P40_19980, P40_19985, P40_19990, P40_19995
Membrane transport protein MerF, and Heavy-metal-associated domain: P40_14745, P40_14750, P40_14755, P40_14760, P40_14765
Mixed, incl. Protein of unknown function, DUF, and Glucan metabolic process: P40_05775, P40_05780, P40_12195, P40_12200, P40_12205, P40_12210
Mixed, incl. Helix_turn_helix, mercury resistance, and Aspartyl protease: P40_00185, P40_05765, P40_05770, P40_06695, P40_07195, P40_07200, P40_07205, P40_07210, P40_11040, P40_11215, P40_14870, P40_14875, P40_14880, P40_14885, P40_14890, P40_17905, P40_17910, P40_17925, P40_19820
Mixed, incl. Aspartyl protease, and Polysaccharide biosynthesis C-terminal domain: P40_07200, P40_07205, P40_07210, P40_14870, P40_14875, P40_14880, P40_14885, P40_14890, P40_17905, P40_17910, P40_17925
Mixed, incl. Signal peptidase (SPase) II, and Zinc-finger of transposase IS204/IS1001/IS1096/IS1165: P40_07200, P40_07210, P40_14870, P40_14875, P40_14880, P40_14885
Helix_turn_helix, mercury resistance: P40_00185, P40_06695, P40_07195, P40_11040, P40_11215, P40_19820
Mixed, incl. TPM domain, and LemA family: P40_05340, P40_05345, P40_05350, P40_05375, P40_05380, P40_05555, P40_05560, P40_05565, P40_05570, P40_05575, P40_05580, P40_05585, P40_05590, P40_05595
TPM domain, and LemA family: P40_05570, P40_05575, P40_05580, P40_05585, P40_05590
Mixed, incl. LemA family, and Peptidase family M48: P40_05340, P40_05345, P40_05350, P40_05375, P40_05380
Mixed, incl. Organic hydroxy compound metabolic process, and PQQ biosynthesis: P40_00290, P40_00295, P40_00625, P40_01230, P40_01235, P40_01785, P40_01805, P40_01890, P40_01995, P40_02000, P40_02005, P40_02010, P40_02015, P40_02435, P40_04885, P40_06495, P40_06505, P40_06675, P40_07665, P40_07715, P40_07720, P40_07725, P40_07730, P40_07735, P40_07740, P40_07745, P40_07750, P40_09600, P40_10855, P40_11370, P40_11375, P40_11380, P40_12040, P40_12080, P40_12085, P40_12090, P40_12095, P40_12100, P40_12105, P40_12320, P40_12325, P40_12330, P40_12335, P40_12340, P40_12345, P40_15270, P40_15360, P40_15830, P40_20225, P40_20230, P40_20235, P40_20240, P40_20245, P40_21320, P40_21325, P40_21330, P40_21505
Mixed, incl. Chloroalkane and chloroalkene degradation, and PQQ biosynthesis: P40_00625, P40_01230, P40_01235, P40_01785, P40_01805, P40_02435, P40_06675, P40_07665, P40_07715, P40_07720, P40_07725, P40_07730, P40_07735, P40_07740, P40_07745, P40_07750, P40_09600, P40_10855, P40_12040, P40_12080, P40_12085, P40_12090, P40_12095, P40_12100, P40_12105, P40_12320, P40_12325, P40_12330, P40_12335, P40_12340, P40_12345, P40_15270, P40_15360, P40_15830, P40_20245, P40_21320, P40_21325, P40_21330, P40_21505
Mixed, incl. Chloroalkane and chloroalkene degradation, and PQQ biosynthesis: P40_00625, P40_01230, P40_01235, P40_01785, P40_01805, P40_02435, P40_07665, P40_07715, P40_07720, P40_07725, P40_07730, P40_07735, P40_07740, P40_07745, P40_07750, P40_09600, P40_10855, P40_12040, P40_12320, P40_12325, P40_12330, P40_12335, P40_12340, P40_12345, P40_15270, P40_15360, P40_15830, P40_20245, P40_21320, P40_21325, P40_21330
Mixed, incl. Chloroalkane and chloroalkene degradation, and PQQ biosynthesis: P40_01230, P40_01235, P40_01785, P40_01805, P40_07715, P40_07720, P40_07725, P40_07730, P40_07735, P40_07740, P40_07745, P40_07750, P40_10855, P40_12040, P40_12320, P40_12325, P40_12330, P40_12335, P40_12340, P40_12345, P40_21320, P40_21325, P40_21330
Mixed, incl. PQQ biosynthesis, and Insulinase (Peptidase family M16): P40_07715, P40_07720, P40_07730, P40_07735, P40_07740, P40_12320, P40_12325, P40_12330, P40_12335, P40_12340, P40_12345
PQQ biosynthesis: P40_12320, P40_12325, P40_12330, P40_12335, P40_12340
Mixed, incl. Protein secretion by the type III secretion system, and Ethanol oxidation: P40_07715, P40_07720, P40_07730, P40_07735, P40_07740
Naphthalene degradation, and L-ascorbic acid biosynthetic process: P40_01805, P40_07725, P40_07745, P40_07750, P40_12040
PQQ enzyme repeat, and Gluconolactonase activity: P40_02435, P40_07665, P40_15270, P40_15360, P40_15830
DNA topoisomerase type II (double strand cut, ATP-hydrolyzing) activity: gyrB, P40_03180, P40_03185, P40_13835, P40_16385
Mixed, incl. Oxidoreductase activity, acting on a sulfur group of donors, disulfide as acceptor, and Uncharacterised MFS-type transporter YbfB: P40_12080, P40_12085, P40_12090, P40_12095, P40_12100, P40_12105
